MapMan bin: RNA biosynthesis > RNA polymerase II-dependent transcription > transcription elongation > PAF1C transcription initiation and elongation complex > component CDC73/PHP
Species: Marchantia polymorpha
Database: MapMan bin assignment (PLAZA 5.0)
Identifier: 15.3.5.1.5
Parent bin: RNA biosynthesis > RNA polymerase II-dependent transcription > transcription elongation > PAF1C transcription initiation and elongation complex

Genes assigned to this bin (1):
- Mapoly0001s0040
